Organism: Alloprevotella rava F0323. Proteins placed by automatic annotation (unreviewed entries).

Sub-pathway: dUMP from dCTP (dUTP route)
Step 2 of 2: dUTP diphosphatase (EC 3.6.1.23). Genes: dut (HMPREF9332_01339, G5GCN8)
  dUTP + H2O = dUMP + diphosphate + H(+) [RHEA:10248]

Pathway: dUMP biosynthesis (pyrimidine metabolism) in Alloprevotella rava F0323.
